Glycolysis in Stakelama tenebrarum

Class: Carbohydrate degradation. Proteins placed by automatic annotation (unreviewed entries).

Sub-pathway: D-glyceraldehyde 3-phosphate and glycerone phosphate from D-glucose
Step 2 of 4: glucose-6-phosphate isomerase (EC 5.3.1.9). Genes: pgi (G5C33_18705, A0A6G6Y9X8)
  alpha-D-glucose 6-phosphate = beta-D-fructose 6-phosphate [RHEA:11816]

Sub-pathway: D-glyceraldehyde 3-phosphate from glycerone phosphate
Step 1 of 1: triose-phosphate isomerase (EC 5.3.1.1). Genes: tpiA (G5C33_11945, A0A6G6Y6S8)
  D-glyceraldehyde 3-phosphate = dihydroxyacetone phosphate [RHEA:18585]

Sub-pathway: pyruvate from D-glyceraldehyde 3-phosphate
Step 2 of 5: phosphoglycerate kinase (EC 2.7.2.3). Genes: pgk (G5C33_12555, A0A6G6Y6V3)
  (2R)-3-phosphoglycerate + ATP = (2R)-3-phospho-glyceroyl phosphate + ADP [RHEA:14801]
Step 3 of 5: phosphoglycerate mutase (2,3-diphosphoglycerate-dependent) (EC 5.4.2.11); phosphoglycerate mutase (2,3-diphosphoglycerate-independent) (EC 5.4.2.12). Genes: gpmA (G5C33_17525, A0A6G6Y922)
  (2R)-2-phosphoglycerate = (2R)-3-phosphoglycerate [RHEA:15901]
Step 4 of 5: phosphopyruvate hydratase (EC 4.2.1.11). Genes: eno (G5C33_12210, A0A6G6Y6P3)
  (2R)-2-phosphoglycerate = phosphoenolpyruvate + H2O [RHEA:10164]
Step 5 of 5: pyruvate kinase (EC 2.7.1.40). Genes: pyk (G5C33_17485, A0A6G6YAP7)
  pyruvate + ATP = phosphoenolpyruvate + ADP + H(+) [RHEA:18157]

Not placed at a step:
Other members. Genes: G5C33_12530 (A0A6G6Y6I0)
